Lysine metabolism in Micromonospora rifamycinica DSM 44983
Subsystem of EMBL GEMs Micromonospora rifamycinica DSM 44983, a genome-scale metabolic model of Micromonospora rifamycinica DSM 44983. It holds 6 reactions and 4 genes.
The model file names no subsystems; reactions are grouped by the subsystem or pathway that their identifiers have in BiGG, VMH, KEGG or MetaCyc, so a group may be only a fragment of its pathway.

1. Lysine oxygenase, EC 1.13.12.2
   L-Lysine + O2 → CO2 + H+ + H2O + 5-Aminopentanamide  (cytosol)

2. APENTAMAH, EC 3.5.1.30
   H2O + 5-Aminopentanamide → 5-Aminopentanoate + Ammonia  (cytosol)

3. 5-aminopentanoate:2-oxoglutarate aminotransferase, EC 2.6.1.48
   2-Oxoglutarate + 5-Aminopentanoate ⇌ L-Glutamate + 5-Oxopentanoate  (cytosol)
   Genes: WP_067307221.1

4. Glutarate-semialdehyde:NAD+ oxidoreductase, EC 1.2.1.20
   H2O + NAD+ + 5-Oxopentanoate → 2 H+ + NADH + Glutarate  (cytosol)
   Genes: WP_007464836.1 or WP_067304229.1

5. Glutaryl-CoA synthetase, EC 6.2.1.6
   ATP + CoA + Glutarate → ADP + Phosphate + Glutaryl-CoA  (cytosol)

6. Glutaryl-CoA dehydrogenase (citosol), EC 1.3.99.7
   FAD + H+ + Glutaryl-CoA → Crotonoyl-CoA + CO2 + FADH2  (cytosol)
   Genes: WP_067312540.1

Genes: WP_067307221.1, WP_067312540.1, WP_007464836.1, WP_067304229.1